IL6ST
Organism: Macaca mulatta

Ligands in cell-cell communication lists:
- CLCF1: listed by ConnectomeDB2025; inferred from the human pair; PMID 10966616, 11285233
- CNTF: listed by ConnectomeDB2025; inferred from the human pair; PMID 16051226
- CRLF1: listed by ConnectomeDB2025; inferred from the human pair; PMID 10966616, 11285233, 11294841
- CTF1: listed by ConnectomeDB2025; inferred from the human pair; PMID 11834704
- EBI3: listed by ConnectomeDB2025; inferred from the human pair; PMID 28280243
- IL11: listed by ConnectomeDB2025; inferred from the human pair; PMID 10948192, 7957045
- IL12A (Interleukin-12 subunit alpha): listed by ConnectomeDB2025; inferred from the human pair; PMID 22306691
- IL27: listed by ConnectomeDB2025; inferred from the human pair; PMID 21057510
- IL6 (Interleukin-6): listed by ConnectomeDB2025; inferred from the human pair; PMID 9694899
- LIF: listed by ConnectomeDB2025; inferred from the human pair; PMID 16051226, 9568895
- OSM: listed by ConnectomeDB2025; inferred from the human pair; PMID 10854424, 10997905, 16051226, 8999038